Type IVB secretion/DNA transfer system in Klebsiella aerogenes KCTC 2190

Genome GCF_000215745.1 (Gammaproteobacteria); 1 of 7 orthologous groups present.

- DotG, Type IVB secretion/DNA transfer system protein DotG/IcmE, contains pentapeptide repeats (COG1357): EAE_RS19545 (WP_015705434.1, 356 aa), EAE_RS19550 (WP_015705435.1, 846 aa)
Not found in this genome: DotC (COG6034), DotD (COG6035), DotE (COG6036), DotF (COG6037), DotH (COG6038), DotN (COG6039)
